A KEGG organism pathway
Organism: Nitrobacter hamburgensis (Prokaryotes > Bacteria > Alphaproteobacteria > Nitrobacter)
Genes are placed on KEGG's reference pathway by orthology. The organism may not use every step.

## Genes
Nham_0163: SSU ribosomal protein S1P [K02945]
Nham_1694: SSU ribosomal protein S2P [K02967]
Nham_1551: SSU ribosomal protein S3P [K02982]
Nham_1644: SSU ribosomal protein S4P [K02986]
Nham_1562: SSU ribosomal protein S5P [K02988]
Nham_2355: SSU ribosomal protein S6P [K02990]
Nham_1541: SSU ribosomal protein S7P [K02992]
Nham_1559: SSU ribosomal protein S8P [K02994]
Nham_2454: SSU ribosomal protein S9P [K02996]
Nham_1544: SSU ribosomal protein S10P [K02946]
Nham_1568: SSU ribosomal protein S11P [K02948]
Nham_1540: SSU ribosomal protein S12P [K02950]
Nham_1567: SSU ribosomal protein S13P [K02952]
Nham_1558: SSU ribosomal protein S14P [K02954]
Nham_0034: SSU ribosomal protein S15P [K02956]
Nham_3579: SSU ribosomal protein S16P [K02959]
Nham_1554: SSU ribosomal protein S17P [K02961]
Nham_2356: SSU ribosomal protein S18P [K02963]
Nham_1549: SSU ribosomal protein S19P [K02965]
Nham_4039: SSU ribosomal protein S20P [K02968]
Nham_1233: SSU ribosomal protein S21P [K02970]
Nham_1528: LSU ribosomal protein L1P [K02863]
Nham_1548: LSU ribosomal protein L2P [K02886]
Nham_1545: LSU ribosomal protein L3P [K02906]
Nham_1546: LSU ribosomal protein L4P [K02926]
Nham_1557: LSU ribosomal protein L5P [K02931]
Nham_1560: LSU ribosomal protein L6P [K02933]
Nham_1530: LSU ribosomal protein L12P [K02935]
Nham_2415: LSU ribosomal protein L9P [K02939]
Nham_1529: LSU ribosomal protein L10P [K02864]
Nham_1527: LSU ribosomal protein L11P [K02867]
Nham_2455: LSU ribosomal protein L13P [K02871]
Nham_1555: LSU ribosomal protein L14P [K02874]
Nham_1564: LSU ribosomal protein L15P [K02876]
Nham_1552: LSU ribosomal protein L16P [K02878]
Nham_1570: LSU ribosomal protein L17P [K02879]
Nham_1561: LSU ribosomal protein L18P [K02881]
Nham_3582: LSU ribosomal protein L19P [K02884]
Nham_0075: LSU ribosomal protein L20P [K02887]
Nham_0514: LSU ribosomal protein L21P [K02888]
Nham_1550: LSU ribosomal protein L22P [K02890]
Nham_1547: LSU ribosomal protein L23P [K02892]
Nham_1556: LSU ribosomal protein L24P [K02895]
Nham_3103: LSU ribosomal protein L25P [K02897]
Nham_0515: LSU ribosomal protein L27P [K02899]
Nham_0502: LSU ribosomal protein L28P [K02902]
Nham_1553: LSU ribosomal protein L29P [K02904]
Nham_1563: LSU ribosomal protein L30P [K02907]
Nham_3545: LSU ribosomal protein L31P [K02909]
Nham_0625: LSU ribosomal protein L32P [K02911]
Nham_2441: LSU ribosomal protein L33P [K02913]
Nham_3705: LSU ribosomal protein L34P [K02914]
Nham_0076: LSU ribosomal protein L35P [K02916]
Nham_1214: LSU ribosomal protein L36P [K02919]
Nham_R0013: 16S ribosomal RNA [K01977]
Nham_R0016: 23S ribosomal RNA [K01980]
Nham_R0017: 5S ribosomal RNA [K01985]

This pathway is Ribosome - Nitrobacter hamburgensis.
KEGG pathway nha03010
Class: Genetic Information Processing > Translation
